# hsa-miR-200c
Organism: Homo sapiens
Evidence: text mining, prediction, high-throughput screens or automatic expansion of pathway diagrams; not curated as such by hand
Identifier: MIMAT0000617

Text-mined or predicted regulation:
1. Transcription factors without a cited paper, each regulates transcription of hsa-miR-200c: MEF2A [ENCODE]